A KEGG organism pathway
Organism: Erwinia persicina (Prokaryotes > Bacteria > Enterobacteria > Erwinia)
Genes are placed on KEGG's reference pathway by orthology. The organism may not use every step.

Reactions:
* di-trans,poly-cis-Undecaprenyl diphosphate => di-trans,poly-cis-Undecaprenyl phosphate. di-trans,poly-cis-Undecaprenyl diphosphate + H2O <=> di-trans,poly-cis-Undecaprenyl phosphate + Orthophosphate (R05627, EC 3.6.1.27). Catalysed by undecaprenyl-diphosphatase: CI789_21690; undecaprenyl-diphosphatase: CI789_11390.
* UDP-N-acetyl-D-glucosamine + di-trans,poly-cis-Undecaprenyl phosphate => N-Acetyl-alpha-D-glucosaminyl-diphospho-ditrans,octacis-undecaprenol. UDP-N-acetyl-D-glucosamine + di-trans,poly-cis-Undecaprenyl phosphate <=> N-Acetyl-alpha-D-glucosaminyl-diphospho-ditrans,octacis-undecaprenol + UMP (R12859, EC 2.7.8.33). Catalysed by UDP-GlcNAc:undecaprenyl-phosphate/decaprenyl-phosphate GlcNAc-1-phosphate transferase: wecA (CI789_04065), CI789_17750.

Name of this pathway: Teichoic acid biosynthesis - Erwinia persicina
KEGG pathway epe00552
Class: Metabolism > Glycan biosynthesis and metabolism

Teichoic acids (TAs) are a class of cell surface glycopolymers found in the cell wall of Gram-positive bacteria. They are anionic polymers consisting of glycerol phosphate (GroP) or ribitol phosphate (RboP) repeat units linked by phosphodiester bonds. There are two types of teichoic acids: wall teichoic acid (WTA), which is attached to peptidoglycan by a disaccharide linkage unit, and lipoteichoic acid (LTA), which is attached to the plasma membrane by the Glc-DAG anchor. The repat units of both WTA and LTA may further be modified by glycosyl residues and/or D-alanine esters, generating structural variations.
